Organism: Nesterenkonia salmonea. Proteins placed by automatic annotation (unreviewed entries).

Sub-pathway: D-glyceraldehyde 3-phosphate and beta-D-fructose 6-phosphate from D-ribose 5-phosphate and D-xylulose 5-phosphate (non-oxidative stage)
Step 2 of 3: transaldolase (EC 2.2.1.2). Genes: tal (FEF26_03800, A0A5R9BDX2)
  D-sedoheptulose 7-phosphate + D-glyceraldehyde 3-phosphate = D-erythrose 4-phosphate + beta-D-fructose 6-phosphate [RHEA:17053]

Sub-pathway: D-ribulose 5-phosphate from D-glucose 6-phosphate (oxidative stage)
Step 1 of 3: glucose-6-phosphate dehydrogenase (NADP(+)) (EC 1.1.1.49); glucose-6-phosphate dehydrogenase [NAD(P)(+)] (EC 1.1.1.363). Genes: zwf (FEF26_03790, A0A5R9BDX9)
  D-glucose 6-phosphate + NADP(+) = 6-phospho-D-glucono-1,5-lactone + NADPH + H(+) [RHEA:15841]
Step 2 of 3: 6-phosphogluconolactonase (EC 3.1.1.31). Genes: pgl (FEF26_03785, A0A5R9BDX3)
  6-phospho-D-glucono-1,5-lactone + H2O = 6-phospho-D-gluconate + H(+) [RHEA:12556]
Step 3 of 3: phosphogluconate dehydrogenase (NADP(+)-dependent, decarboxylating) (EC 1.1.1.44). Genes: gndA (FEF26_13780, A0A5R9B8T5)
  6-phospho-D-gluconate + NADP(+) = D-ribulose 5-phosphate + CO2 + NADPH [RHEA:10116]

Pathway: pentose phosphate pathway (carbohydrate degradation) in Nesterenkonia salmonea.
